Organism: Aquirhabdus parva HYN0046, genome GCF_003351745.1 (Gammaproteobacteria); 6 of 12 orthologous groups of one pathway present.

- ribA, GTP cyclohydrolase II (COG0807; EC 3.5.4.25): HYN46_RS00515 (WP_114900490.1, 367 aa), HYN46_RS12605 (WP_114899703.1, 207 aa)
  GTP + 4 H2O = 2,5-diamino-6-hydroxy-4-(5-phosphoribosylamino)-pyrimidine + formate + 2 phosphate + 3 H(+)
- RibD1, Diaminohydroxyphosphoribosylaminopyrimidine deaminase (COG0117; EC 3.5.4.26): HYN46_RS02370 (WP_265935990.1, 363 aa)
  2,5-diamino-6-hydroxy-4-(5-phosphoribosylamino)-pyrimidine + H2O + H(+) = 5-amino-6-(5-phospho-D-ribosylamino)uracil + NH4(+)
- RibD2, 5-amino-6-(5-phosphoribosylamino)uracil reductase (COG1985; EC 1.1.1.193): HYN46_RS02370 (WP_265935990.1, 363 aa)
  5-amino-6-(5-phospho-D-ribitylamino)uracil + NADP(+) = 5-amino-6-(5-phospho-D-ribosylamino)uracil + NADPH + H(+)
- RibB, 3,4-dihydroxy-2-butanone 4-phosphate synthase (COG0108; EC 4.1.99.12): HYN46_RS00515 (WP_114900490.1, 367 aa)
  D-ribulose 5-phosphate = (2S)-2-hydroxy-3-oxobutyl phosphate + formate + H(+)
- RibE, 6,7-dimethyl-8-ribityllumazine synthase (COG0054; EC 2.5.1.78): HYN46_RS00510 (WP_114897622.1, 156 aa)
  (2S)-2-hydroxy-3-oxobutyl phosphate + 5-amino-6-(D-ribitylamino)uracil = 6,7-dimethyl-8-(1-D-ribityl)lumazine + phosphate + 2 H2O + H(+)
- RibC, Riboflavin synthase (COG0307; EC 2.5.1.9): HYN46_RS02385 (WP_114897934.1, 232 aa), HYN46_RS14915 (WP_114900127.1, 214 aa)
  2 6,7-dimethyl-8-(1-D-ribityl)lumazine + H(+) = 5-amino-6-(D-ribitylamino)uracil + riboflavin
Not found in this genome: gch3 (COG2429), ArfB (COG1402), RibCA (COG1731), RifK (COG1339), RibF1 (COG0196), RibL (COG0615)

Pathway or system: Riboflavin/FAD biosynthesis.
